Translation factors in Enterobacter cloacae sub cloacae ATCC 13047

Genome GCF_000025565.1 (Gammaproteobacteria); 12 of 21 orthologous groups present.

- SUI1, Translation initiation factor 1 (eIF-1/SUI1) (COG0023): ECL_RS08620 (WP_013096377.1, 108 aa)
- TufA, Translation elongation factor EF-Tu, a GTPase (COG0050): ECL_RS01150 (WP_013094997.1, 394 aa)
- Pth, Peptidyl-tRNA hydrolase (COG0193; EC 3.1.1.29): ECL_RS07810 (WP_013096226.1, 194 aa)
  an N-acyl-L-alpha-aminoacyl-tRNA + H2O = an N-acyl-L-amino acid + a tRNA + H(+)
- PrfA, Protein chain release factor RF1 (COG0216): ECL_RS07850 (WP_013096233.1, 360 aa)
- Efp, Translation elongation factor P (EF-P)/translation initiation factor 5A (eIF-5A) (COG0231): ECL_RS02610 (WP_014830362.1, 188 aa), ECL_RS17255 (WP_013097977.1, 190 aa)
- Tsf, Translation elongation factor EF-Ts (COG0264): ECL_RS04700 (WP_008501911.1, 283 aa)
- InfC, Translation initiation factor IF-3 (COG0290): ECL_RS11855 (WP_023616141.1, 180 aa)
- FusA, Translation elongation factor EF-G, a GTPase (COG0480): ECL_RS09290 (WP_013096508.1, 699 aa), ECL_RS23490 (WP_013099032.1, 704 aa)
- InfB, Translation initiation factor IF-2, a GTPase (COG0532): ECL_RS22690 (WP_013098916.1, 896 aa)
- PrfB, Protein chain release factor PrfB (COG1186): ECL_RS04810 (WP_013095673.1, 140 aa), ECL_RS21025 (WP_095908218.1, 365 aa)
- SelB, Selenocysteine-specific translation elongation factor SelB (COG3276): ECL_RS00845 (WP_013094939.1, 615 aa)
- PrfC, Peptide chain release factor RF-3 (COG4108): ECL_RS03795 (WP_013095483.1, 529 aa)
Not found in this genome: InfA (COG0361), SUI2 (COG1093), GCD2 (COG1184), eRF1 (COG1503), GCD7 (COG1601), TIF6 (COG1976), EFB1 (COG2092), TEF1 (COG5256), GCD11 (COG5257)
